Clusters of the STRING functional association network
Organism: Cellulophaga baltica 18

Mixed, incl. Nitrogen utilization, and Calcineurin-like phosphoesterase: AIZ43770.1, AIZ42438.1, AIZ42439.1, AIZ42440.1, AIZ42441.1, AIZ42442.1
Mostly uncharacterized, incl. Metal-dependent hydrolase, and Sortilin, neurotensin receptor 3,: AIZ40183.1, AIZ40214.1, AIZ40215.1, AIZ40222.1, AIZ40223.1, AIZ40224.1, AIZ40226.1, AIZ40227.1, AIZ40384.1, AIZ40386.1, AIZ40430.1, AIZ40611.1, AIZ43655.1, AIZ40887.1, AIZ40888.1, AIZ40948.1, AIZ40949.1, AIZ40950.1, AIZ43680.1, AIZ41091.1, AIZ41092.1, AIZ41093.1, AIZ41094.1, AIZ41095.1, AIZ41149.1, AIZ41416.1, AIZ41756.1, AIZ41757.1, AIZ41758.1, AIZ41760.1, AIZ43725.1, AIZ41895.1, AIZ41942.1, AIZ42059.1, AIZ42060.1, AIZ42061.1, AIZ43763.1, AIZ42562.1, AIZ42822.1, AIZ42823.1, AIZ42824.1, AIZ42825.1, AIZ42826.1, AIZ42828.1, AIZ42829.1, AIZ42998.1, AIZ43832.1, AIZ43363.1, AIZ43364.1, AIZ43365.1, AIZ43366.1, AIZ43367.1, AIZ43368.1, AIZ43369.1, AIZ43373.1, AIZ43450.1, AIZ43480.1
Mostly uncharacterized, incl. Amidohydrolase-related, and Sortilin, neurotensin receptor 3,: AIZ40183.1, AIZ40430.1, AIZ40611.1, AIZ43655.1, AIZ41091.1, AIZ41092.1, AIZ41093.1, AIZ41094.1, AIZ41095.1, AIZ41149.1, AIZ41416.1, AIZ41756.1, AIZ41757.1, AIZ41758.1, AIZ41760.1, AIZ41942.1, AIZ42059.1, AIZ42060.1, AIZ42061.1, AIZ42562.1, AIZ42822.1, AIZ42823.1, AIZ42824.1, AIZ42825.1, AIZ42826.1, AIZ42828.1, AIZ42829.1, AIZ43832.1, AIZ43363.1, AIZ43364.1, AIZ43365.1, AIZ43366.1, AIZ43367.1, AIZ43368.1, AIZ43369.1, AIZ43373.1, AIZ43450.1, AIZ43480.1
Mixed, incl. Amidohydrolase-related, and Sortilin, neurotensin receptor 3,: AIZ40183.1, AIZ40430.1, AIZ40611.1, AIZ43655.1, AIZ41091.1, AIZ41092.1, AIZ41093.1, AIZ41094.1, AIZ41095.1, AIZ41149.1, AIZ41416.1, AIZ41756.1, AIZ41757.1, AIZ41758.1, AIZ41760.1, AIZ41942.1, AIZ42059.1, AIZ42060.1, AIZ42061.1, AIZ42562.1, AIZ43832.1, AIZ43363.1, AIZ43364.1, AIZ43365.1, AIZ43366.1, AIZ43367.1, AIZ43368.1, AIZ43369.1, AIZ43373.1, AIZ43450.1, AIZ43480.1
Mixed, incl. Amidohydrolase-related, and Zn_pept: AIZ40183.1, AIZ40430.1, AIZ40611.1, AIZ43655.1, AIZ41091.1, AIZ41092.1, AIZ41093.1, AIZ41094.1, AIZ41095.1, AIZ41149.1, AIZ41416.1, AIZ41756.1, AIZ41757.1, AIZ41758.1, AIZ41760.1, AIZ41942.1, AIZ42059.1, AIZ42060.1, AIZ42061.1, AIZ42562.1, AIZ43832.1, AIZ43450.1, AIZ43480.1
Mixed, incl. Imidazolonepropionase activity, and Zn_pept: AIZ40183.1, AIZ40430.1, AIZ40611.1, AIZ43655.1, AIZ41149.1, AIZ41416.1, AIZ41942.1, AIZ42059.1, AIZ42060.1, AIZ42061.1, AIZ42562.1, AIZ43832.1, AIZ43480.1
Zn_pept, and EcxA, zinc-binding: AIZ41416.1, AIZ41942.1, AIZ42562.1, AIZ43832.1, AIZ43480.1
Mixed, incl. Sialidase superfamily, and Amidohydrolase: AIZ41091.1, AIZ41092.1, AIZ41093.1, AIZ41094.1, AIZ41095.1
Mixed, incl. Peroxiredoxin, C-terminal, and Sodium Bile acid symporter family: hflX, AIZ43481.1, AIZ43482.1, AIZ43483.1, AIZ43484.1, AIZ43485.1
Mixed, incl. Methyltransferase domain, and Immunoglobulin-like domain: AIZ43365.1, AIZ43366.1, AIZ43367.1, AIZ43368.1, AIZ43369.1
Mixed, incl. Amidohydrolase, and Conserved region in glutamate synthase: AIZ42822.1, AIZ42823.1, AIZ42824.1, AIZ42825.1, AIZ42826.1
Mixed, incl. Beta-lactamase, and Metal-dependent hydrolase: AIZ40214.1, AIZ40215.1, AIZ40222.1, AIZ40223.1, AIZ40224.1, AIZ40226.1, AIZ40227.1, AIZ40384.1, AIZ40386.1, AIZ40887.1, AIZ40888.1, AIZ40948.1, AIZ40949.1, AIZ40950.1, AIZ43680.1, AIZ43725.1, AIZ41895.1, AIZ43763.1, AIZ42998.1
Mostly uncharacterized, incl. Solute carrier family 13, and STAS domain: AIZ40222.1, AIZ40223.1, AIZ40224.1, AIZ40226.1, AIZ40227.1, AIZ40887.1, AIZ40888.1, AIZ40948.1, AIZ40949.1, AIZ40950.1, AIZ43680.1
Mixed, incl. STAS domain, and Aldose 1-epimerase: AIZ40222.1, AIZ40223.1, AIZ40224.1, AIZ40226.1, AIZ40227.1
Mixed, incl. Beta-lactamase, and YtcJ like: AIZ40214.1, AIZ40215.1, AIZ43725.1, AIZ41895.1, AIZ43763.1, AIZ42998.1
Mostly uncharacterized, incl. Metallo-dependent phosphatase-like, and Disulfide oxidoreductase activity: AIZ40151.1, AIZ40192.1, AIZ40193.1, AIZ40194.1, AIZ40195.1, AIZ40196.1, AIZ40197.1, AIZ40367.1, AIZ40368.1, AIZ40369.1, AIZ40370.1, AIZ40371.1, AIZ40372.1, AIZ40373.1, AIZ40374.1, AIZ40375.1, AIZ40376.1, AIZ40377.1, AIZ43640.1, AIZ43641.1, AIZ40604.1, AIZ43642.1, AIZ40607.1, AIZ40609.1, AIZ43683.1, AIZ41002.1, AIZ41503.1, AIZ42101.1, AIZ42102.1, AIZ42103.1, AIZ42104.1, AIZ42105.1, AIZ42106.1, AIZ42107.1, AIZ42109.1, AIZ42110.1, AIZ42111.1, AIZ42112.1, AIZ42113.1, AIZ42114.1, AIZ42115.1, AIZ42116.1, AIZ42858.1, AIZ42864.1, AIZ42865.1, AIZ43102.1, AIZ43268.1, AIZ43270.1, AIZ43839.1, AIZ43271.1, AIZ43272.1, AIZ43277.1, AIZ43323.1, AIZ43514.1
Mostly uncharacterized, incl. Metallo-dependent phosphatase-like, and RDD family: AIZ43640.1, AIZ43641.1, AIZ40604.1, AIZ43642.1, AIZ40607.1, AIZ40609.1, AIZ41503.1, AIZ42101.1, AIZ42102.1, AIZ42103.1, AIZ42104.1, AIZ42105.1, AIZ42106.1, AIZ42107.1, AIZ42109.1, AIZ42110.1, AIZ42111.1, AIZ42112.1, AIZ42113.1, AIZ42114.1, AIZ42115.1, AIZ42116.1, AIZ42858.1, AIZ43102.1, AIZ43268.1, AIZ43270.1, AIZ43839.1, AIZ43271.1, AIZ43272.1, AIZ43277.1, AIZ43514.1
Mostly uncharacterized, incl. Metallo-dependent phosphatase-like, and RDD family: AIZ43640.1, AIZ43641.1, AIZ40604.1, AIZ43642.1, AIZ40607.1, AIZ40609.1, AIZ41503.1, AIZ42101.1, AIZ42102.1, AIZ42103.1, AIZ42104.1, AIZ42105.1, AIZ42106.1, AIZ42107.1, AIZ42109.1, AIZ42110.1, AIZ42111.1, AIZ42112.1, AIZ42113.1, AIZ42114.1, AIZ42115.1, AIZ42116.1, AIZ43102.1, AIZ43514.1
Mostly uncharacterized, incl. RDD family, and Ion transport domain: AIZ42101.1, AIZ42102.1, AIZ42103.1, AIZ42104.1, AIZ42105.1, AIZ42106.1, AIZ42107.1, AIZ42109.1, AIZ42110.1, AIZ42111.1, AIZ42112.1, AIZ42113.1, AIZ42114.1, AIZ42115.1, AIZ42116.1
Mixed, incl. RDD family, and Sporulation: AIZ42111.1, AIZ42112.1, AIZ42113.1, AIZ42114.1, AIZ42115.1
Mixed, incl. Ion transport domain, and Vancomycin resistance: AIZ42101.1, AIZ42102.1, AIZ42103.1, AIZ42104.1, AIZ42105.1
Mixed, incl. Acid phosphatase homologues, and Domain present in phytochromes and cGMP-specific phosphodiesterases.: AIZ43640.1, AIZ43641.1, AIZ40604.1, AIZ41503.1, AIZ43514.1
Mixed, incl. Peptidase S9, serine active site, and RF-1 domain: AIZ40865.1, AIZ40866.1, AIZ40867.1, AIZ40868.1, AIZ40869.1, AIZ40870.1
Mixed, incl. NarX-like, N-terminal, and FAD binding: AIZ43268.1, AIZ43270.1, AIZ43839.1, AIZ43271.1, AIZ43272.1
Mostly uncharacterized, incl. Protein carboxylation, and SPFH domain, YdjI-like: AIZ40151.1, AIZ40192.1, AIZ40193.1, AIZ40194.1, AIZ40195.1, AIZ40196.1, AIZ40197.1, AIZ40367.1, AIZ40368.1, AIZ40369.1, AIZ40370.1, AIZ40371.1, AIZ40372.1, AIZ40373.1, AIZ40374.1, AIZ40375.1, AIZ40376.1, AIZ40377.1, AIZ43683.1, AIZ41002.1, AIZ42864.1, AIZ42865.1, AIZ43323.1
Mostly uncharacterized, incl. SPFH domain, YdjI-like, and Steroid hydroxylase activity: AIZ40367.1, AIZ40368.1, AIZ40369.1, AIZ40370.1, AIZ40371.1, AIZ40372.1, AIZ40373.1, AIZ40374.1, AIZ40375.1, AIZ40376.1, AIZ40377.1, AIZ43323.1
Mixed, incl. SPFH domain, YdjI-like, and Tetratricopeptide-like helical domain superfamily: AIZ40367.1, AIZ40368.1, AIZ40369.1, AIZ40371.1, AIZ40372.1
Mixed, incl. Steroid hydroxylase activity, and MarR-type HTH domain: AIZ40373.1, AIZ40374.1, AIZ40375.1, AIZ40376.1, AIZ40377.1
Mostly uncharacterized, incl. Protein carboxylation, and Winged helix DNA-binding domain: AIZ40151.1, AIZ40192.1, AIZ40193.1, AIZ40194.1, AIZ40195.1, AIZ40196.1, AIZ40197.1, AIZ43683.1, AIZ41002.1, AIZ42864.1, AIZ42865.1
Mixed, incl. Winged helix DNA-binding domain, and Protein of unknown function DUF4153: AIZ40192.1, AIZ40193.1, AIZ40194.1, AIZ40195.1, AIZ40197.1
Mixed, incl. Protein carboxylation, and Carboxypeptidase regulatory-like domain: AIZ40151.1, AIZ43683.1, AIZ41002.1, AIZ42864.1, AIZ42865.1
Mostly uncharacterized, incl. Chromosome condensation, and Nuclear protein-containing complex: AIZ40200.1, AIZ40201.1, AIZ40347.1, AIZ40348.1, AIZ40349.1, AIZ41116.1, AIZ41117.1, AIZ43685.1, AIZ41273.1, AIZ41274.1, AIZ41275.1, AIZ41276.1, AIZ41277.1, AIZ41278.1, AIZ41279.1, AIZ41280.1, AIZ41281.1, AIZ41282.1, AIZ41283.1, AIZ41284.1, AIZ41285.1
Mostly uncharacterized, incl. Protein of unknown function DUF4442, and Protein of unknown function (DUF2892): AIZ41273.1, AIZ41274.1, AIZ41275.1, AIZ41276.1, AIZ41277.1, AIZ41278.1, AIZ41279.1, AIZ41280.1, AIZ41281.1, AIZ41282.1, AIZ41283.1, AIZ41284.1, AIZ41285.1
Mixed, incl. Protein of unknown function DUF4442, and Lactone catabolic process: AIZ41278.1, AIZ41279.1, AIZ41280.1, AIZ41281.1, AIZ41282.1, AIZ41283.1, AIZ41284.1, AIZ41285.1
Mixed, incl. Protein of unknown function (DUF2892), and Protein of unknown function DUF2490: AIZ41273.1, AIZ41274.1, AIZ41275.1, AIZ41276.1, AIZ41277.1
Mixed, incl. Nuclear protein-containing complex, and Protein of unknown function DUF4153: AIZ40200.1, AIZ40201.1, AIZ41116.1, AIZ41117.1, AIZ43685.1
Mostly uncharacterized, incl. RNA methyltransferase activity, and Penicillinase repressor: AIZ40361.1, AIZ40362.1, AIZ40363.1, AIZ40364.1, AIZ40365.1, AIZ40366.1, AIZ41123.1, AIZ41124.1, AIZ41396.1, AIZ41397.1, AIZ41398.1, AIZ43705.1, AIZ41501.1, AIZ41606.1, AIZ41607.1, AIZ41610.1, AIZ41612.1, AIZ41613.1, AIZ41615.1, AIZ41973.1, AIZ41974.1, rlmF, AIZ43457.1
Mostly uncharacterized, incl. RNA methyltransferase activity, and Protein-exporting ATPase activity: AIZ40361.1, AIZ40362.1, AIZ40363.1, AIZ40364.1, AIZ40365.1, AIZ40366.1, AIZ41123.1, AIZ41124.1, AIZ41606.1, AIZ41607.1, AIZ41610.1, AIZ41612.1, AIZ41613.1, AIZ41615.1, rlmF, AIZ43457.1
Mixed, incl. tRNA methyltransferase activity, and FAD binding domain: AIZ41606.1, AIZ41607.1, AIZ41610.1, AIZ41612.1, AIZ41613.1, AIZ41615.1
Mixed, incl. OsmC/Ohr family, and Tail specific protease: AIZ40362.1, AIZ40363.1, AIZ40364.1, AIZ40365.1, AIZ40366.1
